Carotenoid biosynthesis - Corynebacterium callunae
KEGG pathway ccn00906
Organism: Corynebacterium callunae (Prokaryotes > Bacteria > Actinomycetota > Corynebacterium)
Derived from the reference map by orthology, which does not show that the pathway is active here.
Class: Metabolism > Metabolism of terpenoids and polyketides

Reactions:
- Geranylgeranyl diphosphate => Prephytoene diphosphate. 2 Geranylgeranyl diphosphate <=> Diphosphate + Prephytoene diphosphate (R02065, EC 2.5.1.32). Catalysed by 15-cis-phytoene synthase: H924_00325.
- Prephytoene diphosphate => 15-cis-Phytoene. Prephytoene diphosphate <=> Diphosphate + 15-cis-Phytoene (R04218, EC 2.5.1.32). Catalysed by 15-cis-phytoene synthase: H924_00325.
- Prephytoene diphosphate => 15-cis-Phytoene. Prephytoene diphosphate <=> all-trans-Phytoene + Diphosphate (R07270, EC 2.5.1.32). Catalysed by 15-cis-phytoene synthase: H924_00325.
